# Styrene degradation - Tabrizicola piscis
KEGG pathway taw00643
Organism: Tabrizicola piscis (Prokaryotes > Bacteria > Alphaproteobacteria > Tabrizicola)
Projected from a reference pathway through KEGG orthologs, so not all of it need apply to this organism.
Class: Metabolism > Xenobiotics biodegradation and metabolism

Reactions:
* Acrylic acid => Propenoyl-CoA. Acetyl-CoA + Acrylic acid <=> Acetate + Propenoyl-CoA (R05509, EC 2.8.3.12). Catalysed by glutaconate CoA-transferase, subunit A: EI545_15140; glutaconate CoA-transferase, subunit B: EI545_15145.
* Lactoyl-CoA => (S)-Lactate. Lactoyl-CoA + Acetate <=> (S)-Lactate + Acetyl-CoA (R05508, EC 2.8.3.1). Catalysed by propionate CoA-transferase: EI545_17615.
* Acrylamide => Acrylic acid. Acrylic acid + Ammonia <=> Acrylamide + H2O (R05551, EC 3.5.1.4). Catalysed by amidase: EI545_03985, EI545_04010, EI545_07695.
* 3-Vinylcatechol => 2-Hydroxy-6-oxoocta-2,4,7-trienoate. 3-Vinylcatechol + Oxygen <=> 2-Hydroxy-6-oxoocta-2,4,7-trienoate (R05404, EC 1.13.11.2). Catalysed by catechol 2,3-dioxygenase: EI545_10425.
* 2-Phenylacetamide => Phenylacetic acid. 2-Phenylacetamide + H2O <=> Phenylacetic acid + Ammonia (R02540, EC 3.5.1.4). Catalysed by amidase: EI545_03985, EI545_04010, EI545_07695.
* Phenylacetonitrile => Phenylacetic acid. Phenylacetonitrile + 2 H2O <=> Phenylacetic acid + Ammonia (R07855, EC 3.5.5.1). Catalysed by nitrilase: EI545_20970.
